# One carbon pool by folate - Blastococcus sp. PRF04-17
KEGG pathway blap00670
Organism: Blastococcus sp. PRF04-17 (Prokaryotes > Bacteria > Actinomycetota > Blastococcus)
Genes are placed on KEGG's reference pathway by orthology. The organism may not use every step.
Class: Metabolism > Metabolism of cofactors and vitamins

## Cysteine biosynthesis, homocysteine + serine => cysteine (module M00338, complete in this genome)
1. L-Serine + L-Homocysteine => L-Cystathionine. L-Serine + L-Homocysteine <=> L-Cystathionine + H2O (R01290, EC 4.2.1.22). Catalysed by cystathionine beta-synthase: MVA48_20680.
2. L-Cystathionine => L-Cysteine. L-Cystathionine + H2O <=> L-Cysteine + Ammonia + 2-Oxobutanoate (R01001, EC 4.4.1.1). Catalysed by cystathionine gamma-lyase: MVA48_21560.

## Methionine degradation (module M00035, partly present)
1. L-Methionine => S-Adenosyl-L-methionine. Orthophosphate + Diphosphate + S-Adenosyl-L-methionine <=> ATP + L-Methionine + H2O (R00177, EC 2.5.1.6). Catalysed by S-adenosylmethionine synthetase: metK (MVA48_05150).
2. S-Adenosyl-L-methionine => S-Adenosyl-L-homocysteine. Reaction R04858. No gene is listed for this step.
3. S-Adenosyl-L-homocysteine => L-Homocysteine. S-Adenosyl-L-homocysteine + H2O <=> Adenosine + L-Homocysteine (R00192, EC 3.13.2.1). Catalysed by adenosylhomocysteinase: ahcY (MVA48_20245).
4. L-Serine + L-Homocysteine => L-Cystathionine. Reaction R01290 (MVA48_20680), as in step 1 of module M00338.

## C1-unit interconversion, prokaryotes (module M00140, partly present)
1. Tetrahydrofolate <=> 5,10-Methylenetetrahydrofolate. 5,10-Methylenetetrahydrofolate + Glycine + H2O <=> Tetrahydrofolate + L-Serine (R00945, EC 2.1.2.1). Catalysed by glycine hydroxymethyltransferase: MVA48_06295.
2. 5,10-Methylenetetrahydrofolate <=> 5,10-Methenyltetrahydrofolate. 5,10-Methylenetetrahydrofolate + NADP+ <=> 5,10-Methenyltetrahydrofolate + NADPH (R01220, EC 1.5.1.5). Catalysed by methylenetetrahydrofolate dehydrogenase (NADP+) / methenyltetrahydrofolate cyclohydrolase: MVA48_19570.
3. 5,10-Methenyltetrahydrofolate <=> 10-Formyltetrahydrofolate. 5,10-Methenyltetrahydrofolate + H2O <=> 10-Formyltetrahydrofolate + H+ (R01655, EC 3.5.4.9). Catalysed by methylenetetrahydrofolate dehydrogenase (NADP+) / methenyltetrahydrofolate cyclohydrolase: MVA48_19570; methenyltetrahydrofolate cyclohydrolase: MVA48_04125.
4. 10-Formyltetrahydrofolate <=> Tetrahydrofolate. Reaction R00943. No gene is listed for this step.

## Further reactions
5-Methyltetrahydrofolate <=> Tetrahydrofolate. 5-Methyltetrahydrofolate + L-Homocysteine <=> Tetrahydrofolate + L-Methionine (R00946, EC 2.1.1.13). Catalysed by 5-methyltetrahydrofolate--homocysteine methyltransferase: metH (MVA48_03660).
Tetrahydrofolate <=> 5,10-Methylenetetrahydrofolate. [Protein]-S8-aminomethyldihydrolipoyllysine + Tetrahydrofolate <=> Dihydrolipoylprotein + 5,10-Methylenetetrahydrofolate + Ammonia (R04125, EC 2.1.2.10). Catalysed by glycine cleavage system T protein (aminomethyltransferase): gcvT (MVA48_06590).
5,10-Methylenetetrahydrofolate <=> Dihydrofolate. dUMP + 5,10-Methylenetetrahydrofolate <=> Dihydrofolate + dTMP (R02101, EC 2.1.1.45). Catalysed by thymidylate synthase: MVA48_22160.
Dihydrofolate <=> Tetrahydrofolate. Tetrahydrofolate + NAD+ <=> Dihydrofolate + NADH + H+ (R00936, EC 1.5.1.3). Catalysed by dihydrofolate reductase: MVA48_22165.
Dihydrofolate <=> Tetrahydrofolate. Tetrahydrofolate + NADP+ <=> Dihydrofolate + NADPH + H+ (R00939, EC 1.5.1.3). Catalysed by dihydrofolate reductase: MVA48_22165.
5,10-Methylenetetrahydrofolate <=> Tetrahydrofolate. 5,10-Methylenetetrahydrofolate + dUMP + NADPH + H+ <=> Tetrahydrofolate + dTMP + NADP+ (R06613, EC 2.1.1.148). Catalysed by thymidylate synthase (FAD): thyX (MVA48_22155).
5,10-Methylenetetrahydrofolate => 5-Methyltetrahydrofolate. 5-Methyltetrahydrofolate + NAD+ <=> 5,10-Methylenetetrahydrofolate + NADH + H+ (R07168, EC 1.5.1.54). Catalysed by methylenetetrahydrofolate reductase (NADH): metF (MVA48_06255).
5,10-Methenyltetrahydrofolate => Folinic acid. Folinic acid <=> 5,10-Methenyltetrahydrofolate + H2O (R02300, EC 2.1.2.10). Catalysed by glycine cleavage system T protein (aminomethyltransferase): gcvT.
Folinic acid => 5,10-Methenyltetrahydrofolate. ATP + Folinic acid + H+ <=> ADP + Orthophosphate + 5,10-Methenyltetrahydrofolate (R02301, EC 6.3.3.2). Catalysed by 5-formyltetrahydrofolate cyclo-ligase: MVA48_12150.
5,10-Methenyltetrahydrofolate => Tetrahydrofolate. 5'-Phosphoribosylglycinamide + 5,10-Methenyltetrahydrofolate + H2O <=> 5'-Phosphoribosyl-N-formylglycinamide + Tetrahydrofolate (R04326, EC 2.1.2.2). Catalysed by phosphoribosylglycinamide formyltransferase 1: purN (MVA48_19550).
10-Formyltetrahydrofolate => Tetrahydrofolate. 10-Formyltetrahydrofolate + H2O <=> Formate + Tetrahydrofolate (R00944, EC 3.5.1.10). Catalysed by formyltetrahydrofolate deformylase: purU (MVA48_01925).
10-Formyltetrahydrofolate <=> Tetrahydrofolate. 10-Formyltetrahydrofolate + 5'-Phosphoribosylglycinamide <=> Tetrahydrofolate + 5'-Phosphoribosyl-N-formylglycinamide (R04325, EC 2.1.2.2). Catalysed by phosphoribosylglycinamide formyltransferase 1: purN.
10-Formyltetrahydrofolate <=> Tetrahydrofolate. 10-Formyltetrahydrofolate + 1-(5'-Phosphoribosyl)-5-amino-4-imidazolecarboxamide <=> Tetrahydrofolate + 1-(5'-Phosphoribosyl)-5-formamido-4-imidazolecarboxamide (R04560, EC 2.1.2.3). Catalysed by phosphoribosylaminoimidazolecarboxamide formyltransferase / IMP cyclohydrolase: purH (MVA48_19555).
L-Homocysteine => L-Methionine. S-Methyl-L-methionine + L-Homocysteine <=> 2 L-Methionine (R11063, EC 2.1.1.10). Catalysed by homocysteine S-methyltransferase: mmuM (MVA48_04895).
Folate => Tetrahydrofolate. Tetrahydrofolate + 2 NAD+ <=> Folate + 2 NADH + 2 H+ (R00937, EC 1.5.1.3). Catalysed by dihydrofolate reductase: MVA48_22165.
Folate => Tetrahydrofolate. Tetrahydrofolate + 2 NADP+ <=> Folate + 2 NADPH + 2 H+ (R00940, EC 1.5.1.3). Catalysed by dihydrofolate reductase: MVA48_22165.
Folate <=> Dihydrofolate. Dihydrofolate + NAD+ <=> Folate + NADH + H+ (R02235, EC 1.5.1.3). Catalysed by dihydrofolate reductase: MVA48_22165.
Folate <=> Dihydrofolate. Dihydrofolate + NADP+ <=> Folate + NADPH + H+ (R02236, EC 1.5.1.3). Catalysed by dihydrofolate reductase: MVA48_22165.

## Other genes on the map
gcvP (MVA48_04040): aminomethyl-transferring glycine dehydrogenase [K00281; EC 1.4.4.2]
lpdA (MVA48_06605): dihydrolipoyl dehydrogenase [K00382; EC 1.8.1.4]
gcvH (MVA48_04070): glycine cleavage system protein GcvH [K02437]

## Modules complete in this genome
Cysteine biosynthesis, homocysteine + serine => cysteine (M00338)
Glycine cleavage system (M00621)
